TCA cycle in Baekduia soli BR7-21

Genome GCF_007970665.1 (Actinomycetota); 11 of 16 orthologous groups present.

- GltA, Citrate synthase (COG0372; EC 2.3.3.16): FSW04_RS02720 (WP_146915986.1, 361 aa), FSW04_RS05815 (WP_146917236.1, 443 aa)
- AcnA, Aconitase A (COG1048; EC 4.2.1.3): FSW04_RS05515 (WP_146917090.1, 941 aa)
- IcdM, Isocitrate dehydrogenase (COG2838; EC 1.1.1.42): FSW04_RS07650 (WP_146917951.1, 725 aa)
- LeuB, Isocitrate dehydrogenase (COG0473; EC 1.1.1.42): FSW04_RS13135 (WP_146919930.1, 359 aa), FSW04_RS17325 (WP_228430531.1, 369 aa), FSW04_RS17385 (WP_146921536.1, 346 aa)
- SucA, 2-oxoglutarate dehydrogenase complex, dehydrogenase (E1) component (COG0567; EC 1.2.4.2): FSW04_RS05635 (WP_267128315.1, 342 aa), FSW04_RS05640 (WP_267128316.1, 955 aa)
- SucD, Succinyl-CoA synthetase, alpha subunit (COG0074; EC 6.2.1.5): FSW04_RS01105 (WP_146915371.1, 290 aa), FSW04_RS11175 (WP_146919244.1, 308 aa)
- SucC, Succinyl-CoA synthetase, beta subunit (COG0045; EC 6.2.1.5): FSW04_RS01100 (WP_146915368.1, 383 aa), FSW04_RS11180 (WP_146919246.1, 402 aa)
- SdhA, Succinate dehydrogenase, flavoprotein subunit (COG1053; EC 1.3.5.1): FSW04_RS07620 (WP_146917937.1, 566 aa), FSW04_RS10905 (WP_146919151.1, 487 aa), FSW04_RS23915 (WP_146922839.1, 529 aa)
- SdhB/FrdB, Succinate dehydrogenase, Fe-S protein subunit (COG0479; EC 1.3.5.1): FSW04_RS07615 (WP_146917935.1, 389 aa)
- FumC, Fumarase hydratase, class II (COG0114; EC 4.2.1.2): FSW04_RS02920 (WP_146916075.1, 442 aa)
- Mdh, Malate dehydrogenase (COG0039; EC 1.1.1.37): FSW04_RS07655 (WP_146917953.1, 328 aa)
Not found in this genome: AcnB (COG1049), Icd (COG0538), TtdA (COG1951), FumA (COG1838), AllD (COG2055)
